Coenzyme A biosynthesis in Paucihalobacter ruber

Class: Cofactor biosynthesis. Proteins placed by automatic annotation (unreviewed entries).

Sub-pathway: CoA from (R)-pantothenate
Step 1 of 5: pantothenate kinase (EC 2.7.1.33). Genes: coaX (FJ651_13870, A0A506PE90)
  (R)-pantothenate + ATP = (R)-4'-phosphopantothenate + ADP + H(+) [RHEA:16373]
Step 3 of 5: phosphopantothenoylcysteine decarboxylase (EC 4.1.1.36); phosphopantothenate--cysteine ligase (CTP) (EC 6.3.2.5). Genes: coaBC (FJ651_12030, A0A506PFM4)
  N-[(R)-4-phosphopantothenoyl]-L-cysteine + H(+) = (R)-4'-phosphopantetheine + CO2 [RHEA:16793]
  (R)-4'-phosphopantothenate + L-cysteine + CTP = N-[(R)-4-phosphopantothenoyl]-L-cysteine + CMP + diphosphate + H(+) [RHEA:19397]
Step 4 of 5: pantetheine-phosphate adenylyltransferase (EC 2.7.7.3). Genes: coaD (FJ651_07635, A0A506PJQ0)
  (R)-4'-phosphopantetheine + ATP + H(+) = 3'-dephospho-CoA + diphosphate [RHEA:19801]
Step 5 of 5: dephospho-CoA kinase (EC 2.7.1.24). Genes: coaE (FJ651_12055, A0A506PEL2)
  3'-dephospho-CoA + ATP = ADP + CoA + H(+) [RHEA:18245]
